Organism: Brachypodium stacei
Source: PlantRegMap
Method: promoter scan with the factor's binding motif, no further support

Genes with the motif in their promoter (153):
Brast01G154200 Brast01G155500 Brast01G158700 Brast01G158800 Brast01G162100 Brast01G164400 Brast01G200900 Brast01G228200 Brast01G264300 Brast01G268800 Brast01G280100 Brast01G300400 Brast01G333600 Brast01G336400 Brast01G345700 Brast01G350400 Brast01G358200 Brast01G376600 Brast01G395500 Brast02G007900 Brast02G015200 Brast02G065400 Brast02G076500 Brast02G076900 Brast02G086700
Brast02G121800 Brast02G128200 Brast02G138200 Brast02G140900 Brast02G152300 Brast02G190300 Brast02G203600 Brast02G205900 Brast02G210100 Brast02G213800 Brast02G243600 Brast02G252100 Brast02G268700 Brast02G282000 Brast02G284600 Brast02G315400 Brast02G365800 Brast02G395600 Brast03G004200 Brast03G061500 Brast03G068900 Brast03G087700 Brast03G108100 Brast03G127300 Brast03G132000
Brast03G167000 Brast03G176400 Brast03G183400 Brast03G226700 Brast03G227500 Brast03G239100 Brast03G240100 Brast03G265300 Brast03G300700 Brast03G302400 Brast04G046600 Brast04G078600 Brast04G079900 Brast04G080100 Brast04G116500 Brast04G135100 Brast04G153900 Brast04G207800 Brast04G219900 Brast04G227000 Brast04G230800 Brast04G280400 Brast04G299700 Brast04G306700 Brast04G307700
Brast04G317900 Brast05G004300 Brast05G004400 Brast05G027800 Brast05G045600 Brast05G047700 Brast05G071700 Brast05G083100 Brast05G110500 Brast05G111900 Brast05G114500 Brast05G166800 Brast05G191800 Brast05G205800 Brast05G210200 Brast05G215900 Brast05G232700 Brast05G272400 Brast05G297800 Brast06G040600 Brast06G041200 Brast06G063400 Brast06G090100 Brast06G141600 Brast06G173400
Brast06G177400 Brast06G192000 Brast06G204400 Brast06G224100 Brast06G227000 Brast06G229600 Brast07G020400 Brast07G033300 Brast07G088800 Brast07G150900 Brast07G170600 Brast07G187400 Brast07G189200 Brast07G245500 Brast08G010400 Brast08G034300 Brast08G051200 Brast08G061900 Brast08G070300 Brast08G113000 Brast08G132400 Brast08G134600 Brast08G148900 Brast08G170700 Brast08G175900
Brast08G202700 Brast08G234800 Brast08G246500 Brast09G014400 Brast09G044200 Brast09G050800 Brast09G058800 Brast09G066100 Brast09G069700 Brast09G086800 Brast09G158100 Brast09G173800 Brast09G196900 Brast09G215800 Brast09G217400 Brast09G226000 Brast09G233000 Brast09G261700 Brast10G004200 Brast10G021700 Brast10G075300 Brast10G112400 Brast10G125200 Brast10G134100 Brast10G138700
Brast10G151500 Brast10G153900 Brast10G176600

Regulon: Brast02G372100 targets
